Coenzyme metabolism > iron-sulfur cluster assembly machinery > plastidial SUF system > assembly phase > SUF-BCD scaffold complex > component SUF-C
Lotus japonicus, MapMan bin assignment (MapMan store resource 543)

Identifier: 7.11.1.1.1.2
Parent bin: Coenzyme metabolism > iron-sulfur cluster assembly machinery > plastidial SUF system > assembly phase > SUF-BCD scaffold complex

Genes assigned to this bin (1):
- lotjagi4g1v0439800
